Organism: Rothia dentocariosa ATCC 17931, genome GCF_000164695.2 (Actinomycetota); 10 of 21 orthologous groups of one pathway present.

- TufA, Translation elongation factor EF-Tu, a GTPase (COG0050): HMPREF0733_RS01445 (WP_013397618.1, 396 aa)
- Pth, Peptidyl-tRNA hydrolase (COG0193; EC 3.1.1.29): HMPREF0733_RS06850 (WP_013398642.1, 194 aa)
  an N-acyl-L-alpha-aminoacyl-tRNA + H2O = an N-acyl-L-amino acid + a tRNA + H(+)
- PrfA, Protein chain release factor RF1 (COG0216): HMPREF0733_RS08150 (WP_004004426.1, 360 aa)
- Efp, Translation elongation factor P (EF-P)/translation initiation factor 5A (eIF-5A) (COG0231): HMPREF0733_RS09560 (WP_004004729.1, 187 aa)
- Tsf, Translation elongation factor EF-Ts (COG0264): HMPREF0733_RS07270 (WP_013398724.1, 276 aa)
- InfC, Translation initiation factor IF-3 (COG0290): HMPREF0733_RS07575 (WP_013398777.1, 233 aa)
- InfA, Translation initiation factor IF-1 (COG0361): HMPREF0733_RS01310 (WP_005505018.1, 73 aa)
- FusA, Translation elongation factor EF-G, a GTPase (COG0480): HMPREF0733_RS01450 (WP_013397619.1, 704 aa)
- InfB, Translation initiation factor IF-2, a GTPase (COG0532): HMPREF0733_RS07335 (WP_013398733.1, 929 aa)
- PrfB, Protein chain release factor PrfB (COG1186): HMPREF0733_RS00195 (WP_013397399.1, 375 aa)
Not found in this genome: SUI1 (COG0023), SUI2 (COG1093), GCD2 (COG1184), eRF1 (COG1503), GCD7 (COG1601), TIF6 (COG1976), EFB1 (COG2092), SelB (COG3276), PrfC (COG4108), TEF1 (COG5256), GCD11 (COG5257)

Pathway or system: Translation factors.
